2686091.3 (emmamglass/ProbioticsAndWomensHealth): alpha-Linolenic acid metabolism
Organism: Virgibacillus ihumii
3 reactions and 2 genes.
The model file names no subsystems; reactions are grouped by the subsystem or pathway that their identifiers have in BiGG, VMH, KEGG or MetaCyc, so a group may be only a fragment of its pathway.
Gene identifiers with a prefix, such as pln:Plano_0365, appear to be sequence matches in KEGG and can belong to other species.

1. rxn07689, EC 2.3.1.16
   (+)-7-Isojasmonic acid CoA + Acetyl-CoA <-> 3-Oxo-OPC4-CoA + CoA  (cytosol)
   Genes: pln:Plano_0365 or lao:AOX59_00200

2. rxn07681, EC 2.3.1.16
   OPC6-CoA + Acetyl-CoA <-> 3-Oxo-OPC8-CoA + CoA  (cytosol)
   Genes: pln:Plano_0365 or lao:AOX59_00200

3. rxn07685, EC 2.3.1.16
   OPC4-CoA + Acetyl-CoA <-> 3-Oxo-OPC6-CoA + CoA  (cytosol)
   Genes: pln:Plano_0365 or lao:AOX59_00200